DAZ2: predicted functional interactions
Reactome functional interaction network. Organism: Homo sapiens.

- DAZ2 has a predicted functional interaction (classifier score) with DAZ3 (0.92).